Organism: Babjeviella inositovora NRRL Y-12698. Proteins placed by automatic annotation (unreviewed entries).

Member: tRNA 4-demethylwyosine synthase (AdoMet-dependent) (EC 4.1.3.44). Genes: BABINDRAFT_30660 (A0A1E3QZ00)
  N(1)-methylguanosine(37) in tRNA(Phe) + pyruvate + S-adenosyl-L-methionine = 4-demethylwyosine(37) in tRNA(Phe) + 5'-deoxyadenosine + L-methionine + CO2 + H2O [RHEA:36347]

Pathway: wybutosine-tRNA(Phe) biosynthesis (trna modification) in Babjeviella inositovora NRRL Y-12698.
